Hexose metabolism in Nonomuraea rhodomycinica

Class: Carbohydrate metabolism. Proteins placed by automatic annotation (unreviewed entries).

Member: aldose 1-epimerase (EC 5.1.3.3). Genes: HT134_09900 (A0A7Y6ILG2)
  alpha-D-glucose = beta-D-glucose [RHEA:10264]
